Organism: Prosthecobacter debontii. Proteins placed by automatic annotation (unreviewed entries).

Sub-pathway: IMP from hypoxanthine
Step 1 of 1: hypoxanthine phosphoribosyltransferase (EC 2.4.2.8). Genes: SAMN02745166_01467 (A0A1T4XGQ3)
  GMP + diphosphate = guanine + 5-phospho-alpha-D-ribose 1-diphosphate [RHEA:25424]
  IMP + diphosphate = hypoxanthine + 5-phospho-alpha-D-ribose 1-diphosphate [RHEA:17973]

Pathway: IMP biosynthesis via salvage pathway (purine metabolism) in Prosthecobacter debontii.
